Organism: Pontibacter chinhatensis. Proteins placed by automatic annotation (unreviewed entries).

Sub-pathway: sulfite from sulfate
Step 2 of 3: adenylyl-sulfate kinase (EC 2.7.1.25). Genes: cysC (SAMN05421739_106177, A0A1I2XR43)
  adenosine 5'-phosphosulfate + ATP = 3'-phosphoadenylyl sulfate + ADP + H(+) [RHEA:24152]

Pathway: hydrogen sulfide biosynthesis (sulfur metabolism) in Pontibacter chinhatensis.
